Organism: Clostridium tyrobutyricum DIVETGP. Proteins placed by automatic annotation (unreviewed entries).

Sub-pathway: UDP from UMP (UMPK route)
Step 1 of 1: UMP kinase (EC 2.7.4.22). Genes: pyrH (CTDIVETGP_0231, W6N285)
  UMP + ATP = UDP + ADP [RHEA:24400]

Sub-pathway: CTP from UDP
Step 2 of 2: CTP synthase (glutamine hydrolyzing) (EC 6.3.4.2). Genes: pyrG (CTDIVETGP_1125, W6N4U7)
  UTP + L-glutamine + ATP + H2O = CTP + L-glutamate + ADP + phosphate + 2 H(+) [RHEA:26426]
  UTP + NH4(+) + ATP = CTP + ADP + phosphate + 2 H(+) [RHEA:16597]
  L-glutamine + H2O = L-glutamate + NH4(+) [RHEA:15889]

Pathway: CTP biosynthesis via de novo pathway (pyrimidine metabolism) in Clostridium tyrobutyricum DIVETGP.
